Organism: Solimonas fluminis. Proteins placed by automatic annotation (unreviewed entries).

Sub-pathway: GDP-alpha-D-mannose from alpha-D-mannose 1-phosphate (GTP route)
Step 1 of 1: mannose-1-phosphate guanylyltransferase (EC 2.7.7.13). Genes: C3942_01770 (A0A2S5TL16)
  alpha-D-mannose 1-phosphate + GTP + H(+) = GDP-alpha-D-mannose + diphosphate [RHEA:15229]

Pathway: GDP-alpha-D-mannose biosynthesis (nucleotide-sugar biosynthesis) in Solimonas fluminis.
